Arginine and proline metabolism - Rhynchophorus ferrugineus (red palm weevil)
KEGG pathway rfg00330
Organism: Rhynchophorus ferrugineus (red palm weevil) (Eukaryotes > Animals > Insects > Coleoptera)
Projected from a reference pathway through KEGG orthologs, so not all of it need apply to this organism.
Class: Metabolism > Amino acid metabolism

Proline metabolism (module M00972, complete in this genome)
1. L-Ornithine <=> L-Glutamate 5-semialdehyde. L-Ornithine + 2-Oxoglutarate <=> L-Glutamate 5-semialdehyde + L-Glutamate (R00667, EC 2.6.1.13). Catalysed by ornithine--oxo-acid transaminase: Oat (143195442).
2. L-Glutamate 5-semialdehyde <=> (S)-1-Pyrroline-5-carboxylate. L-Glutamate 5-semialdehyde <=> (S)-1-Pyrroline-5-carboxylate + H2O (R03314). Non-enzymatic.
3. (S)-1-Pyrroline-5-carboxylate <=> L-Proline. L-Proline + NAD+ <=> (S)-1-Pyrroline-5-carboxylate + NADH + H+ (R01248, EC 1.5.1.2). Catalysed by pyrroline-5-carboxylate reductase: P5cr (143190169). Alternatively: L-Proline + NADP+ <=> (S)-1-Pyrroline-5-carboxylate + NADPH + H+ (R01251, EC 1.5.1.2). Catalysed by pyrroline-5-carboxylate reductase: P5cr.
4. L-Proline => (S)-1-Pyrroline-5-carboxylate. L-Proline + Quinone <=> (S)-1-Pyrroline-5-carboxylate + Hydroquinone (R01253, EC 1.5.5.2). Catalysed by proline dehydrogenase: slgA (143193167).

Proline biosynthesis, glutamate => proline (module M00015, complete in this genome)
1. L-Glutamate => L-Glutamyl 5-phosphate. ATP + L-Glutamate <=> ADP + L-Glutamyl 5-phosphate (R00239, EC 2.7.2.11). Catalysed by delta-1-pyrroline-5-carboxylate synthetase: P5CS (143196657), 143196658.
2. L-Glutamyl 5-phosphate => L-Glutamate 5-semialdehyde. L-Glutamate 5-semialdehyde + Orthophosphate + NADP+ <=> L-Glutamyl 5-phosphate + NADPH + H+ (R03313, EC 1.2.1.41). Catalysed by delta-1-pyrroline-5-carboxylate synthetase: P5CS, 143196658.
3. L-Glutamate 5-semialdehyde <=> (S)-1-Pyrroline-5-carboxylate. L-Glutamate 5-semialdehyde <=> (S)-1-Pyrroline-5-carboxylate + H2O (R03314). Non-enzymatic.
4. (S)-1-Pyrroline-5-carboxylate <=> L-Proline. Reaction R01251 (P5cr), as in step 3 of module M00972.

Polyamine biosynthesis, arginine => agmatine => putrescine => spermidine (module M00133, partly present)
1. L-Arginine => Agmatine. Reaction R00566. No gene is listed for this step.
2. Agmatine => Putrescine. Reaction R01157. No gene is listed for this step.
3. New starting compound: S-Adenosyl-L-methionine => S-Adenosylmethioninamine. S-Adenosyl-L-methionine + H+ <=> S-Adenosylmethioninamine + CO2 (R00178, EC 4.1.1.50). Catalysed by S-adenosylmethionine decarboxylase: SamDC (143206532).
4. S-Adenosylmethioninamine + Putrescine => Spermidine. S-Adenosylmethioninamine + Putrescine <=> 5'-Methylthioadenosine + Spermidine (R01920, EC 2.5.1.16). Catalysed by spermidine synthase: SpdS (143192529).

Further reactions
N4-Acetylaminobutanal => 4-Acetamidobutanoate. N4-Acetylaminobutanal + NAD+ + H2O <=> 4-Acetamidobutanoate + NADH + H+ (R05050, EC 1.2.1.3). Catalysed by aldehyde dehydrogenase (NAD+): 143195058, 143199983, 143203973; aldehyde dehydrogenase family 7 member A1: Aldh7A1 (143191175).
L-Arginine => L-Ornithine. L-Arginine + H2O <=> L-Ornithine + Urea (R00551, EC 3.5.3.1). Catalysed by arginase: arg (143202008).
L-Arginine => L-Arginine phosphate. ATP + L-Arginine <=> ADP + L-Arginine phosphate (R00554, EC 2.7.3.3). Catalysed by arginine kinase: Argk1 (143197669), 143198958.
L-Arginine => N(omega)-Hydroxyarginine. L-Arginine + Oxygen + NADPH + H+ <=> N(omega)-Hydroxyarginine + NADP+ + H2O (R00558, EC 1.14.13.39). Catalysed by nitric-oxide synthase, brain: Nos (143191849).
N(omega)-Hydroxyarginine => Nitric oxide. NADPH + 2 N(omega)-Hydroxyarginine + 2 Oxygen + H+ <=> NADP+ + 2 Nitric oxide + 2 L-Citrulline + 2 H2O (R00111, EC 1.14.13.39). Catalysed by nitric-oxide synthase, brain: Nos.
4-Aminobutyraldehyde => 4-Aminobutanoate. 4-Aminobutyraldehyde + NADP+ + H2O <=> 4-Aminobutanoate + NADPH + H+ (R01986, EC 1.2.1.3). Catalysed by aldehyde dehydrogenase (NAD+): 143195058, 143199983, 143203973; aldehyde dehydrogenase family 7 member A1: Aldh7A1.
4-Aminobutyraldehyde => 4-Aminobutanoate. 4-Aminobutyraldehyde + NAD+ + H2O <=> 4-Aminobutanoate + NADH + H+ (R02549, EC 1.2.1.3). Catalysed by aldehyde dehydrogenase (NAD+): 143195058, 143199983, 143203973; aldehyde dehydrogenase family 7 member A1: Aldh7A1.
Putrescine => N-Acetylputrescine. Acetyl-CoA + Putrescine <=> CoA + N-Acetylputrescine (R01154, EC 2.3.1.57). Catalysed by diamine N-acetyltransferase: 143202230.
S-Adenosylmethioninamine + Spermidine => Spermine. S-Adenosylmethioninamine + Spermidine <=> 5'-Methylthioadenosine + Spermine (R02869, EC 2.5.1.22). Catalysed by spermine synthase: Sms (143193343).
L-Proline => Hydroxyproline. L-Proline + 2-Oxoglutarate + Oxygen <=> Hydroxyproline + Succinate + CO2 (R01252, EC 1.14.11.2). Catalysed by prolyl 4-hydroxylase: PH4alphaEFB (143194840).
L-1-Pyrroline-3-hydroxy-5-carboxylate => Hydroxyproline. Hydroxyproline + NAD+ <=> L-1-Pyrroline-3-hydroxy-5-carboxylate + NADH + H+ (R03291, EC 1.5.1.2). Catalysed by pyrroline-5-carboxylate reductase: P5cr.
L-1-Pyrroline-3-hydroxy-5-carboxylate => Hydroxyproline. Hydroxyproline + NADP+ <=> L-1-Pyrroline-3-hydroxy-5-carboxylate + NADPH + H+ (R03293, EC 1.5.1.2). Catalysed by pyrroline-5-carboxylate reductase: P5cr.
L-erythro-4-Hydroxyglutamate => (4R)-4-Hydroxy-2-oxoglutarate. L-erythro-4-Hydroxyglutamate + 2-Oxoglutarate <=> (4R)-4-Hydroxy-2-oxoglutarate + L-Glutamate (R05052, EC 2.6.1.1). Catalysed by aspartate aminotransferase, cytoplasmic: Got1 (143193073), 143193875; aspartate aminotransferase, mitochondrial: Got2 (143192457), 143192879.
D-Proline => 1-Pyrroline-2-carboxylate. D-Proline + Oxygen <=> 1-Pyrroline-2-carboxylate + Hydrogen peroxide (R02894, EC 1.4.3.3). Catalysed by D-amino-acid oxidase: Daao2 (143206675).

Modules complete in this genome
Polyamine biosynthesis, arginine => ornithine => putrescine (M00134)
Proline biosynthesis, glutamate => proline (M00015)
Proline metabolism (M00972)
